A KEGG organism pathway
Organism: Polymorphum gilvum (Prokaryotes > Bacteria > Alphaproteobacteria > Polymorphum)
The steps and any description are KEGG's general ones. This genome's genes are matched to them by orthology.

[Reaction sequence 1]
(1) Pyruvate + Thiamin diphosphate => 2-(alpha-Hydroxyethyl)thiamine diphosphate. Pyruvate + Thiamin diphosphate <=> 2-(alpha-Hydroxyethyl)thiamine diphosphate + CO2 (R00014, EC 1.2.4.1). Catalysed by pyruvate dehydrogenase E1 component subunit alpha: SL003B_2321; pyruvate dehydrogenase E1 component subunit beta: SL003B_2320; pyruvate dehydrogenase E1 component: SL003B_4089.
(2) 2-(alpha-Hydroxyethyl)thiamine diphosphate + Enzyme N6-(lipoyl)lysine <=> [Dihydrolipoyllysine-residue acetyltransferase] S-acetyldihydrolipoyllysine + Thiamin diphosphate (R03270, EC 1.2.4.1). Catalysed by pyruvate dehydrogenase E1 component subunit alpha: SL003B_2321; pyruvate dehydrogenase E1 component subunit beta: SL003B_2320; pyruvate dehydrogenase E1 component: SL003B_4089.
(3) [Dihydrolipoyllysine-residue acetyltransferase] S-acetyldihydrolipoyllysine => Acetyl-CoA + Enzyme N6-(dihydrolipoyl)lysine. Acetyl-CoA + Enzyme N6-(dihydrolipoyl)lysine <=> CoA + [Dihydrolipoyllysine-residue acetyltransferase] S-acetyldihydrolipoyllysine (R02569, EC 2.3.1.12). Catalysed by pyruvate dehydrogenase E2 component (dihydrolipoyllysine-residue acetyltransferase): pdhB (SL003B_2319), SL003B_1093, SL003B_1038.
Alternative to steps 1-3: Pyruvate => Acetyl-CoA. Pyruvate + CoA + NAD+ <=> Acetyl-CoA + CO2 + NADH + H+ (R00209, EC 1.2.1.104). Catalysed by pyruvate dehydrogenase E1 component subunit alpha: SL003B_2321; pyruvate dehydrogenase E1 component subunit beta: SL003B_2320; pyruvate dehydrogenase E1 component: SL003B_4089; dihydrolipoyl dehydrogenase: SL003B_4229, SL003B_2318; pyruvate dehydrogenase E2 component (dihydrolipoyllysine-residue acetyltransferase): pdhB, SL003B_1093, SL003B_1038.
(4) Enzyme N6-(dihydrolipoyl)lysine <=> Enzyme N6-(lipoyl)lysine. Enzyme N6-(dihydrolipoyl)lysine + NAD+ <=> Enzyme N6-(lipoyl)lysine + NADH + H+ (R07618, EC 1.8.1.4). Catalysed by dihydrolipoyl dehydrogenase: SL003B_4229, SL003B_2318.

[Reaction sequence 2]
(1) Octanoyl-[acp] => [Lipoyl-carrier protein E2]-N6-octanoyl-L-lysine. Octanoyl-[acp] + Lipoyl-carrier protein E2 <=> [Lipoyl-carrier protein E2]-N6-octanoyl-L-lysine + Acyl-carrier protein (R12427, EC 2.3.1.181). Catalysed by lipoyl(octanoyl) transferase: SL003B_1797.
(2) [Lipoyl-carrier protein E2]-N6-octanoyl-L-lysine => Enzyme N6-(dihydrolipoyl)lysine. [Lipoyl-carrier protein E2]-N6-octanoyl-L-lysine + [Fe-S] cluster scaffold protein carrying a [4Fe-4S]2+ cluster + 2 S-Adenosyl-L-methionine + 2 Reduced [2Fe-2S] ferredoxin + 8 H+ <=> Enzyme N6-(dihydrolipoyl)lysine + [Fe-S] cluster scaffold protein + 2 Hydrogen sulfide + 4 Fe2+ + 2 L-Methionine + 2 5'-Deoxyadenosine + 2 Oxidized [2Fe-2S] ferredoxin (R12423, EC 2.8.1.8). Catalysed by lipoyl synthase: SL003B_2315.
(3) From the substrate of step 1: Octanoyl-[acp] => [Glycine cleavage system H]-N6-octanoyl-L-lysine. Octanoyl-[acp] + Glycine cleavage system H <=> [Glycine cleavage system H]-N6-octanoyl-L-lysine + Acyl-carrier protein (R12428, EC 2.3.1.181). Catalysed by lipoyl(octanoyl) transferase: SL003B_1797.
(4) [Glycine cleavage system H]-N6-octanoyl-L-lysine => Dihydrolipoylprotein. [Glycine cleavage system H]-N6-octanoyl-L-lysine + [Fe-S] cluster scaffold protein carrying a [4Fe-4S]2+ cluster + 2 S-Adenosyl-L-methionine + 2 Reduced [2Fe-2S] ferredoxin + 8 H+ <=> Dihydrolipoylprotein + [Fe-S] cluster scaffold protein + 2 Hydrogen sulfide + 4 Fe2+ + 2 L-Methionine + 2 5'-Deoxyadenosine + 2 Oxidized [2Fe-2S] ferredoxin (R12424, EC 2.8.1.8). Catalysed by lipoyl synthase: SL003B_2315.

[Reaction sequence 3]
(1) Glycine + Lipoylprotein <=> [Protein]-S8-aminomethyldihydrolipoyllysine + CO2 (R03425, EC 1.4.4.2). Catalysed by glycine cleavage system P protein (glycine dehydrogenase) subunit 1: SL003B_3376; glycine cleavage system P protein (glycine dehydrogenase) subunit 2: SL003B_3375.
(2) [Protein]-S8-aminomethyldihydrolipoyllysine + Tetrahydrofolate <=> Dihydrolipoylprotein + 5,10-Methylenetetrahydrofolate + Ammonia (R04125, EC 2.1.2.10). Catalysed by glycine cleavage system T protein (aminomethyltransferase): SL003B_3379.
(3) Dihydrolipoylprotein <=> Lipoylprotein. Dihydrolipoylprotein + NAD+ <=> Lipoylprotein + NADH + H+ (R03815, EC 1.8.1.4). Catalysed by dihydrolipoyl dehydrogenase: SL003B_4229, SL003B_2318.
(4) From the substrate of step 2: Glycine + Tetrahydrofolate => Ammonia + 5,10-Methylenetetrahydrofolate. Glycine + Tetrahydrofolate + NAD+ <=> 5,10-Methylenetetrahydrofolate + Ammonia + CO2 + NADH + H+ (R01221, EC 1.4.1.27). Catalysed by glycine cleavage system P protein (glycine dehydrogenase) subunit 1: SL003B_3376; glycine cleavage system P protein (glycine dehydrogenase) subunit 2: SL003B_3375; dihydrolipoyl dehydrogenase: SL003B_4229, SL003B_2318; glycine cleavage system T protein (aminomethyltransferase): SL003B_3379; glycine cleavage system H protein: gcvH (SL003B_3378).

[Further reactions]
Dihydrolipoylprotein => Enzyme N6-(dihydrolipoyl)lysine. Dihydrolipoylprotein + Lipoyl-carrier protein E2 <=> Glycine cleavage system H + Enzyme N6-(dihydrolipoyl)lysine (R12432, EC 2.3.1.204). Catalysed by lipoyl-[GcvH]:protein N-lipoyltransferase: SL003B_2462.
Links Enzyme N6-(dihydrolipoyl)lysine + 2-Methylpropanoyl-CoA and [Dihydrolipoyllysine-residue (2-methylpropanoyl)transferase] S-(2-methylpropanoyl)dihydrolipoyllysine. 2-Methylpropanoyl-CoA + Enzyme N6-(dihydrolipoyl)lysine <=> CoA + [Dihydrolipoyllysine-residue (2-methylpropanoyl)transferase] S-(2-methylpropanoyl)dihydrolipoyllysine (R02662, EC 2.3.1.168). Catalysed by 2-oxoisovalerate dehydrogenase E2 component (dihydrolipoyl transacylase): SL003B_1084.
Links Enzyme N6-(dihydrolipoyl)lysine + (S)-2-Methylbutanoyl-CoA and [Dihydrolipoyllysine-residue (2-methylpropanoyl)transferase] S-(2-methylbutanoyl)dihydrolipoyllysine. (S)-2-Methylbutanoyl-CoA + Enzyme N6-(dihydrolipoyl)lysine <=> CoA + [Dihydrolipoyllysine-residue (2-methylpropanoyl)transferase] S-(2-methylbutanoyl)dihydrolipoyllysine (R03174, EC 2.3.1.168). Catalysed by 2-oxoisovalerate dehydrogenase E2 component (dihydrolipoyl transacylase): SL003B_1084.
Links Enzyme N6-(dihydrolipoyl)lysine + 3-Methylbutanoyl-CoA and [Dihydrolipoyllysine-residue (2-methylpropanoyl)transferase] S-(3-methylbutanoyl)dihydrolipoyllysine. 3-Methylbutanoyl-CoA + Enzyme N6-(dihydrolipoyl)lysine <=> CoA + [Dihydrolipoyllysine-residue (2-methylpropanoyl)transferase] S-(3-methylbutanoyl)dihydrolipoyllysine (R04097, EC 2.3.1.168). Catalysed by 2-oxoisovalerate dehydrogenase E2 component (dihydrolipoyl transacylase): SL003B_1084.
2-Oxoglutarate + Thiamin diphosphate => 3-Carboxy-1-hydroxypropyl-ThPP. 2-Oxoglutarate + Thiamin diphosphate <=> 3-Carboxy-1-hydroxypropyl-ThPP + CO2 (R00621, EC 1.2.4.2). Catalysed by 2-oxoglutarate dehydrogenase E1 component: sucA (SL003B_4231).
3-Carboxy-1-hydroxypropyl-ThPP + Enzyme N6-(lipoyl)lysine <=> [Dihydrolipoyllysine-residue succinyltransferase] S-succinyldihydrolipoyllysine + Thiamin diphosphate (R03316, EC 1.2.4.2). Catalysed by 2-oxoglutarate dehydrogenase E1 component: sucA.
Links Thiamin diphosphate + 3-Methyl-2-oxobutanoic acid and 2-Methyl-1-hydroxypropyl-ThPP. 3-Methyl-2-oxobutanoic acid + Thiamin diphosphate <=> 2-Methyl-1-hydroxypropyl-ThPP + CO2 (R07599, EC 1.2.4.4). Catalysed by 2-oxoisovalerate dehydrogenase E1 component subunit alpha: SL003B_1082; 2-oxoisovalerate dehydrogenase E1 component subunit beta: SL003B_1083; 2-oxoisovalerate dehydrogenase E1 component: SL003B_1092.
Links 2-Methyl-1-hydroxypropyl-ThPP + Enzyme N6-(lipoyl)lysine and Thiamin diphosphate + [Dihydrolipoyllysine-residue (2-methylpropanoyl)transferase] S-(2-methylpropanoyl)dihydrolipoyllysine. 2-Methyl-1-hydroxypropyl-ThPP + Enzyme N6-(lipoyl)lysine <=> [Dihydrolipoyllysine-residue (2-methylpropanoyl)transferase] S-(2-methylpropanoyl)dihydrolipoyllysine + Thiamin diphosphate (R07600, EC 1.2.4.4). Catalysed by 2-oxoisovalerate dehydrogenase E1 component subunit alpha: SL003B_1082; 2-oxoisovalerate dehydrogenase E1 component subunit beta: SL003B_1083; 2-oxoisovalerate dehydrogenase E1 component: SL003B_1092.
Links Thiamin diphosphate + 4-Methyl-2-oxopentanoate and 3-Methyl-1-hydroxybutyl-ThPP. 4-Methyl-2-oxopentanoate + Thiamin diphosphate <=> 3-Methyl-1-hydroxybutyl-ThPP + CO2 (R07601, EC 1.2.4.4). Catalysed by 2-oxoisovalerate dehydrogenase E1 component subunit alpha: SL003B_1082; 2-oxoisovalerate dehydrogenase E1 component subunit beta: SL003B_1083; 2-oxoisovalerate dehydrogenase E1 component: SL003B_1092.
Links 3-Methyl-1-hydroxybutyl-ThPP + Enzyme N6-(lipoyl)lysine and Thiamin diphosphate + [Dihydrolipoyllysine-residue (2-methylpropanoyl)transferase] S-(3-methylbutanoyl)dihydrolipoyllysine. 3-Methyl-1-hydroxybutyl-ThPP + Enzyme N6-(lipoyl)lysine <=> [Dihydrolipoyllysine-residue (2-methylpropanoyl)transferase] S-(3-methylbutanoyl)dihydrolipoyllysine + Thiamin diphosphate (R07602, EC 1.2.4.4). Catalysed by 2-oxoisovalerate dehydrogenase E1 component subunit alpha: SL003B_1082; 2-oxoisovalerate dehydrogenase E1 component subunit beta: SL003B_1083; 2-oxoisovalerate dehydrogenase E1 component: SL003B_1092.
Links Thiamin diphosphate + (S)-3-Methyl-2-oxopentanoic acid and 2-Methyl-1-hydroxybutyl-ThPP. (S)-3-Methyl-2-oxopentanoic acid + Thiamin diphosphate <=> 2-Methyl-1-hydroxybutyl-ThPP + CO2 (R07603, EC 1.2.4.4). Catalysed by 2-oxoisovalerate dehydrogenase E1 component subunit alpha: SL003B_1082; 2-oxoisovalerate dehydrogenase E1 component subunit beta: SL003B_1083; 2-oxoisovalerate dehydrogenase E1 component: SL003B_1092.
Links 2-Methyl-1-hydroxybutyl-ThPP + Enzyme N6-(lipoyl)lysine and Thiamin diphosphate + [Dihydrolipoyllysine-residue (2-methylpropanoyl)transferase] S-(2-methylbutanoyl)dihydrolipoyllysine. 2-Methyl-1-hydroxybutyl-ThPP + Enzyme N6-(lipoyl)lysine <=> [Dihydrolipoyllysine-residue (2-methylpropanoyl)transferase] S-(2-methylbutanoyl)dihydrolipoyllysine + Thiamin diphosphate (R07604, EC 1.2.4.4). Catalysed by 2-oxoisovalerate dehydrogenase E1 component subunit alpha: SL003B_1082; 2-oxoisovalerate dehydrogenase E1 component subunit beta: SL003B_1083; 2-oxoisovalerate dehydrogenase E1 component: SL003B_1092.
[Dihydrolipoyllysine-residue succinyltransferase] S-glutaryldihydrolipoyllysine => Enzyme N6-(dihydrolipoyl)lysine + Glutaryl-CoA. Glutaryl-CoA + Enzyme N6-(dihydrolipoyl)lysine <=> CoA + [Dihydrolipoyllysine-residue succinyltransferase] S-glutaryldihydrolipoyllysine (R02571, EC 2.3.1.61). Catalysed by 2-oxoglutarate dehydrogenase E2 component (dihydrolipoamide succinyltransferase): sucB (SL003B_4230).
[Dihydrolipoyllysine-residue succinyltransferase] S-succinyldihydrolipoyllysine => Succinyl-CoA + Enzyme N6-(dihydrolipoyl)lysine. Succinyl-CoA + Enzyme N6-(dihydrolipoyl)lysine <=> CoA + [Dihydrolipoyllysine-residue succinyltransferase] S-succinyldihydrolipoyllysine (R02570, EC 2.3.1.61). Catalysed by 2-oxoglutarate dehydrogenase E2 component (dihydrolipoamide succinyltransferase): sucB.

[Compounds on the reference map, across all species]
CO2; Ammonia; Pyruvate; Acetyl-CoA; 2-Oxoglutarate; Glycine; Thiamin diphosphate; Succinyl-CoA; Tetrahydrofolate; 3-Methyl-2-oxobutanoic acid; 5,10-Methylenetetrahydrofolate; 4-Methyl-2-oxopentanoate; 2-Oxoadipate; Glutaryl-CoA; 2-Methylpropanoyl-CoA; (S)-3-Methyl-2-oxopentanoic acid; [Protein]-S8-aminomethyldihydrolipoyllysine; Octanoyl-CoA; Lipoylprotein; Dihydrolipoate; 3-Methylbutanoyl-CoA; Dihydrolipoylprotein; 2-(alpha-Hydroxyethyl)thiamine diphosphate; 3-Carboxy-1-hydroxypropyl-ThPP; Octanoyl-[acp]; [Dihydrolipoyllysine-residue succinyltransferase] S-glutaryldihydrolipoyllysine; Octanoic acid; Enzyme N6-(lipoyl)lysine; Enzyme N6-(dihydrolipoyl)lysine; 3-Methyl-1-hydroxybutyl-ThPP; [Dihydrolipoyllysine-residue (2-methylpropanoyl)transferase] S-(3-methylbutanoyl)dihydrolipoyllysine; 2-Methyl-1-hydroxypropyl-ThPP; [Dihydrolipoyllysine-residue (2-methylpropanoyl)transferase] S-(2-methylpropanoyl)dihydrolipoyllysine; 2-Methyl-1-hydroxybutyl-ThPP; [Dihydrolipoyllysine-residue (2-methylpropanoyl)transferase] S-(2-methylbutanoyl)dihydrolipoyllysine; (S)-2-Methylbutanoyl-CoA; Lipoyl-AMP; (R)-Lipoate; [Dihydrolipoyllysine-residue succinyltransferase] S-succinyldihydrolipoyllysine; [Dihydrolipoyllysine-residue acetyltransferase] S-acetyldihydrolipoyllysine; [Glycine cleavage system H]-N6-octanoyl-L-lysine; [Lipoyl-carrier protein E2]-N6-octanoyl-L-lysine; Dihydrolipoyl-AMP; 4-Carboxy-1-hydroxybutyryl-ThPP

This pathway is Lipoic acid metabolism - Polymorphum gilvum.
KEGG pathway pgv00785
Class: Metabolism > Metabolism of cofactors and vitamins

[Modules complete in this genome]
Glycine cleavage system (M00621)
Pyruvate oxidation, pyruvate => acetyl-CoA (M00307)
Lipoic acid biosynthesis, plants and bacteria, octanoyl-ACP => dihydrolipoyl-E2/H (M00881)

[Related pathways]
Citrate cycle (TCA cycle); Fatty acid biosynthesis; Glycine, serine and threonine metabolism; Valine, leucine and isoleucine degradation; Lysine degradation; Pyruvate metabolism
